One subsystem of Gut microbiome atlas model msp_0118, a genome-scale metabolic model of unclassified Bacteroides (metagenomic species pangenome msp_0118): 7 reactions.
The model file names no subsystems; reactions are grouped by the subsystem or pathway that their identifiers have in BiGG, VMH, KEGG or MetaCyc, so a group may be only a fragment of its pathway.

1. Acetyl-CoA:acetyl-CoA C-acetyltransferase, EC 2.3.1.9, 2.3.1.16
   CoA + 3-Oxohexanoyl-CoA => Acetyl-CoA + Butyryl-CoA  (cytosol)

2. (S)-3-Hydroxydodecanoyl-CoA hydro-lyase, EC 4.2.1.17, 4.2.1.74
   (S)-3-Hydroxydodecanoyl-CoA <=> H2O + (2E)-Dodecenoyl-CoA  (cytosol)

3. (S)-3-Hydroxyhexadecanoyl-CoA hydro-lyase, EC 4.2.1.17, 4.2.1.74
   (S)-3-Hydroxyhexadecanoyl-CoA <=> H2O + (2E)-Hexadecenoyl-CoA  (cytosol)

4. (S)-3-Hydroxytetradecanoyl-CoA hydro-lyase, EC 4.2.1.17, 4.2.1.74
   (S)-3-Hydroxytetradecanoyl-CoA <=> H2O + (2E)-Tetradecenoyl-CoA  (cytosol)

5. (S)-Hydroxydecanoyl-CoA hydro-lyase, EC 4.2.1.17, 4.2.1.74
   (S)-Hydroxydecanoyl-CoA <=> H2O + (2E)-Decenoyl-CoA  (cytosol)

6. (S)-Hydroxyoctanoyl-CoA hydro-lyase, EC 4.2.1.17, 4.2.1.74
   (S)-Hydroxyoctanoyl-CoA <=> H2O + (2E)-Octenoyl-CoA  (cytosol)

7. (S)-Hydroxyhexanoyl-CoA hydro-lyase, EC 4.2.1.17, 4.2.1.74
   (S)-Hydroxyhexanoyl-CoA <=> H2O + (2E)-Hexenoyl-CoA  (cytosol)

Subsystem: Fatty acid elongation